One subsystem of 16bestgem Ectocarpus crouaniorum 2c MALE, a genome-scale metabolic model of Ectocarpus crouaniorum: 4 reactions and 12 genes.

- S-adenosyl-L-methionine + an L-histidine-[translation elongation factor 2] -> a 2-[(3S)-3-amino-3-carboxypropyl]-L-histidine-[translation elongation factor 2] + S-methyl-5'-thioadenosine + H+ in the cytosol. RXN-11371, encoded by (E_crouaniorum_2c_M_contig18_3985_1) or (E_crouaniorum_2c_M_contig28_8290_1) or (E_crouaniorum_2c_M_contig53_14738_1) or (E_crouaniorum_2c_M_contig20_5861_1) or (E_crouaniorum_2c_M_contig1_732_1).
- 4 S-adenosyl-L-methionine + a 2-[(3S)-3-amino-3-carboxypropyl]-L-histidine-[translation elongation factor 2] -> 3 H+ + a diphthine methyl ester-[translation elongation factor 2] + 4 S-adenosyl-L-homocysteine in the cytosol. RXN-15775, encoded by E_crouaniorum_2c_M_contig19_4898_1.
- a diphthine methyl ester-[translation elongation factor 2] + H2O -> a diphthine-[translation elongation factor 2] + methanol + H+ in the cytosol. RXN-15776, encoded by (E_crouaniorum_2c_M_contig53_14724_1) or (E_crouaniorum_2c_M_contig1_780_1) or (E_crouaniorum_2c_M_contig4_11599_1) or (E_crouaniorum_2c_M_contig1_135_1) or (E_crouaniorum_2c_M_contig2_5543_1).
- a diphthine-[translation elongation factor 2] + ammonium + ATP -> H+ + a diphthamide-[translation elongation factor 2] + AMP + diphosphate in the cytosol. diphthamide synthase, encoded by E_crouaniorum_2c_M_contig39_11583_1.

Subsystem: diphthamide biosynthesis II (eukaryotes)